Organism: Seriola dumerili. Proteins placed by automatic annotation (unreviewed entries).

Sub-pathway: FMN from riboflavin (ATP route)
Step 1 of 1: riboflavin kinase (EC 2.7.1.26). Genes: ENSSDUG00000021049.1 (A0A3B4VE78)
  riboflavin + ATP = FMN + ADP + H(+) [RHEA:14357]

Pathway: FMN biosynthesis (cofactor biosynthesis) in Seriola dumerili.
